One subsystem of AGORA2 Enterococcus faecium ERR2221332, a genome-scale metabolic model of Enterococcus faecium ERR2221332, version 2.01: 3 reactions and 2 genes.

1. lacaldehyde reductase (S-propane-1,2-diol forming), EC 1.1.1.77
   proton + (S)-lactaldehyde + Nicotinamide adenine dinucleotide - reduced <-> (S)-propane-1,2-diol + Nicotinamide adenine dinucleotide  (cytosol)
   Genes: ERR2221332.contigs.RAST.CDS.2481

2. tartronate semialdehyde reductase irreversible
   2-Hydroxy-3-oxopropanoate + proton + Nicotinamide adenine dinucleotide - reduced -> D-glycerate + Nicotinamide adenine dinucleotide  (cytosol)
   Genes: ERR2221332.contigs.RAST.CDS.1748

3. tartronate semialdehyde reductase, NADP, EC 1.1.1.60
   2-Hydroxy-3-oxopropanoate + proton + Nicotinamide adenine dinucleotide phosphate - reduced <-> D-glycerate + Nicotinamide adenine dinucleotide phosphate  (cytosol)
   Genes: ERR2221332.contigs.RAST.CDS.1748

Genes: ERR2221332.contigs.RAST.CDS.2481, ERR2221332.contigs.RAST.CDS.1748

Subsystem: Glyoxylate and dicarboxylate metabolism